Protein biosynthesis > ribosome biogenesis > large ribosomal subunit (LSU) > LSU proteome > component RPL34
Helianthus annuus, MapMan bin assignment (PLAZA 5.0)

Identifier: 17.1.2.1.34
Parent bin: Protein biosynthesis > ribosome biogenesis > large ribosomal subunit (LSU) > LSU proteome

Genes assigned to this bin (5):
- HanXRQChr05g0158141
- HanXRQChr08g0210601
- HanXRQChr08g0234871
- HanXRQChr12g0380741
- HanXRQChr17g0570771
